Lipoprotein biosynthesis (diacylglyceryl transfer) in Vibrio agarilyticus

Class: Protein modification. Proteins placed by automatic annotation (unreviewed entries).

Member: phosphatidylglycerol--prolipoprotein diacylglyceryl transferase (EC 2.5.1.145). Genes: lgt (HGP28_04950, A0A7X8TNZ6)
  L-cysteinyl-[prolipoprotein] + a 1,2-diacyl-sn-glycero-3-phospho-(1'-sn-glycerol) = an S-1,2-diacyl-sn-glyceryl-L-cysteinyl-[prolipoprotein] + sn-glycerol 1-phosphate + H(+) [RHEA:56712]
